D-glucarate degradation in Auraticoccus monumenti

Class: Carbohydrate acid metabolism. Proteins placed by automatic annotation (unreviewed entries).

Sub-pathway: 2,5-dioxopentanoate from D-glucarate
Step 2 of 2: 5-dehydro-4-deoxyglucarate dehydratase (EC 4.2.1.41). Genes: SAMN04489747_1843 (A0A1G6Y0B9)
  5-dehydro-4-deoxy-D-glucarate + H(+) = 2,5-dioxopentanoate + CO2 + H2O [RHEA:24608]
